A KEGG organism pathway
Organism: Prescottella defluvii (Prokaryotes > Bacteria > Actinomycetota > Prescottella)
Genes are placed on KEGG's reference pathway by orthology. The organism may not use every step.
Only part of this genome's gene assignments is listed here.

[Genes]
  P9209_24605: hypothetical protein [K04079]

Name of this pathway: Protein processing in endoplasmic reticulum - Prescottella defluvii
KEGG pathway pdef04141
Class: Genetic Information Processing > Folding, sorting and degradation
